A KEGG organism pathway
Organism: Thiomicrospira sp. S5 (Prokaryotes > Bacteria > other Gammaproteobacteria > Thiomicrospira)
Derived from the reference map by orthology, which does not show that the pathway is active here.

Reactions
- L-Methionine => S-Adenosyl-L-methionine. Orthophosphate + Diphosphate + S-Adenosyl-L-methionine <=> ATP + L-Methionine + H2O (R00177, EC 2.5.1.6). Catalysed by S-adenosylmethionine synthetase: AYJ59_03115, AYJ59_04085.
- 3-Dehydroshikimate => 3,5-Dehydroshikimate. 3-Dehydroshikimate + NADP+ <=> 3,5-Dehydroshikimate + NADPH + H+ (R12885, EC 1.1.1.25). Catalysed by shikimate dehydrogenase: aroE (AYJ59_12560).

This pathway is Biosynthesis of various plant secondary metabolites - Thiomicrospira sp. S5.
KEGG pathway thio00999
Class: Metabolism > Biosynthesis of other secondary metabolites
